Organism: Glycine max
Source: MapMan bin assignment (MapMan store resource 533)

Genes assigned to this bin (8):
- glyma.08g213400
- LOC100782135 (chaperone protein DnaJ)
- LOC100786143 (chaperone protein dnaJ A6, chloroplastic)
- LOC100792363 (chaperone protein dnaJ A6, chloroplastic)
- LOC100793352 (chaperone protein dnaJ A6, chloroplastic)
- LOC100798567 (chaperone protein DnaJ)
- LOC100804554 (chaperone protein dnaJ A6, chloroplastic)
- LOC100811006 (chaperone protein dnaJ A6, chloroplastic)

MapMan bin: Protein homeostasis > protein quality control > plastidial Hsp70 chaperone system > co-chaperone (Hsp40)
Identifier: 19.1.4.2
Parent bin: Protein homeostasis > protein quality control > plastidial Hsp70 chaperone system
